UDP-alpha-D-xylose biosynthesis in Micromonospora citrea

Class: Nucleotide-sugar biosynthesis. Proteins placed by automatic annotation (unreviewed entries).

Other members. Genes: GA0070606_3372 (A0A1C6V456)
